Hydrogen sulfide biosynthesis in Saccharopolyspora gloriosae

Class: Sulfur metabolism. Proteins placed by automatic annotation (unreviewed entries).

Sub-pathway: sulfite from sulfate
Step 2 of 3: adenylyl-sulfate kinase (EC 2.7.1.25). Genes: cysC (BJ969_002594, A0A840NB60)
  adenosine 5'-phosphosulfate + ATP = 3'-phosphoadenylyl sulfate + ADP + H(+) [RHEA:24152]
